Basal transcription factors - Aricia agestis (brown argus)
KEGG pathway aage03022
Organism: Aricia agestis (brown argus) (Eukaryotes > Animals > Insects > Lepidoptera)
Derived from the reference map by orthology, which does not show that the pathway is active here.
Class: Genetic Information Processing > Transcription

Genes:
- TfIIA-L (121738991): transcription initiation factor IIA subunit 1 [K03122]
- TfIIA-S (121725844): transcription initiation factor IIA subunit 2 [K03123]
- TfIIB (121729389): transcription initiation factor IIB [K03124]
- 121734036: TATA box-binding protein-like 1 [K03120]
- Tbp (121739819): TATA-box-binding protein [K03120]
- 121739869: TATA-box-binding protein-like [K03120]
- Taf1 (121732311): transcription initiation factor TFIID subunit 1 isoform X1 [K03125; EC 2.3.1.48, 2.7.11.1]
- Taf2 (121731721): transcription initiation factor TFIID subunit 2 isoform X1 [K03128]
- 121739505: transcription initiation factor TFIID subunit 7-like [K03132]
- 121726431: transcription initiation factor TFIID subunit 7-like [K03132]
- Taf8 (121734944): transcription initiation factor TFIID subunit 8 [K14649]
- Taf3 (121735741): transcription initiation factor TFIID subunit 3 [K14650]
- 121740505: transcription initiation factor TFIID subunit 10-like [K03134]
- Taf5 (121740586): transcription initiation factor TFIID subunit 5 [K03130]
- wda (121725520): TAF5-like RNA polymerase II p300/CBP-associated factor-associated factor 65 kDa subunit 5L [K03130]
- Taf4 (121738460): transcription initiation factor TFIID subunit 4 [K03129]
- Taf12 (121735856): transcription initiation factor TFIID subunit 12 [K03126]
- 121729509: transcription initiation factor TFIID subunit 6-like isoform X1 [K03131]
- Taf9 (121735235): transcription initiation factor TFIID subunit 9 [K03133]
- Taf11 (121735245): transcription initiation factor TFIID subunit 11 [K03135]
- Taf13 (121726878): transcription initiation factor TFIID subunit 13 [K03127]
- TfIIEalpha (121731338): general transcription factor IIE subunit 1 [K03136]
- TfIIEbeta (121738176): transcription initiation factor IIE subunit beta [K03137]
- TfIIFalpha (121729938): general transcription factor IIF subunit 1 [K03138]
- TfIIFbeta (121740417): general transcription factor IIF subunit 2 [K03139; EC 5.6.2.-]
- Tfb1 (121735945): general transcription factor IIH subunit 1 [K03141]
- Ssl1 (121732965): general transcription factor IIH subunit 2 [K03142]
- Tfb4 (121737720): general transcription factor IIH subunit 3 [K03143]
- mrn (121736931): general transcription factor IIH subunit 4 [K03144]
- hay (121739203): general transcription and DNA repair factor IIH helicase subunit XPB [K10843; EC 5.6.2.4]
- Xpd (121734105): general transcription and DNA repair factor IIH helicase subunit XPD [K10844; EC 5.6.2.3]
- Tfb5 (121735509): general transcription factor IIH subunit 5 [K10845]
- Cdk7 (121734129): cyclin-dependent kinase 7 [K02202; EC 2.7.11.22, 2.7.11.23]
- Mat1 (121727588): CDK-activating kinase assembly factor MAT1 [K10842]
- CycH (121736131): cyclin-H [K06634]
